L-lysine degradation via saccharopine pathway in Ladona fulva

Class: Amino-acid degradation. Proteins placed by automatic annotation (unreviewed entries).

Other members. Genes: J437_LFUL002004 (A0A8K0NV44)
